L-asparagine biosynthesis in Leptosomus discolor

Class: Amino-acid biosynthesis. Proteins placed by automatic annotation (unreviewed entries).

Sub-pathway: L-asparagine from L-aspartate (L-Gln route)
Step 1 of 1: asparagine synthase (glutamine-hydrolyzing) (EC 6.3.5.4). Genes: N330_03636 (A0A091Q0Q2)
  L-aspartate + L-glutamine + ATP + H2O = L-asparagine + L-glutamate + AMP + diphosphate + H(+) [RHEA:12228]
